One subsystem of KBase model GCF_000153405.2, a genome-scale metabolic model of Psychromonas sp. CNPT3: 28 reactions and 39 genes.
The model file names no subsystems; reactions are grouped by the subsystem or pathway that their identifiers have in BiGG, VMH, KEGG or MetaCyc, so a group may be only a fragment of its pathway.

1. D-galactose transport via ABC system
   H2O [cytosol] + ATP [cytosol] + Galactose [extracellular space] → ADP [cytosol] + Phosphate [cytosol] + H+ [cytosol] + Galactose [cytosol]
   Genes: PCNPT3_RS11485 and PCNPT3_RS11490 and PCNPT3_RS11480

2. Cob(1)alamin transport via ABC system, EC 3.6.3.33
   H2O [cytosol] + ATP [cytosol] + Cbl [extracellular space] → ADP [cytosol] + Phosphate [cytosol] + H+ [cytosol] + Cbl [cytosol]
   Genes: PCNPT3_RS01725 and PCNPT3_RS01720 and PCNPT3_RS01710

3. D-glucosamine transport via PEP:Pyr PTS
   Phosphoenolpyruvate [cytosol] + GLUM [extracellular space] ⇌ Pyruvate [cytosol] + D-Glucosamine phosphate [cytosol]
   Genes: PCNPT3_RS07325

4. D-fructose transport via PEP:Pyr PTS
   Phosphoenolpyruvate [cytosol] + D-Fructose [extracellular space] ⇌ Pyruvate [cytosol] + D-fructose-1-phosphate [cytosol]
   Genes: PCNPT3_RS01080 and PCNPT3_RS01285 and PCNPT3_RS01055 and PCNPT3_RS07325 and PCNPT3_RS01075 and PCNPT3_RS01295

5. mannitol transport via PEP:Pyr PTS
   Phosphoenolpyruvate [cytosol] + D-Mannitol [extracellular space] ⇌ Pyruvate [cytosol] + D-mannitol-1-phosphate [cytosol]
   Genes: PCNPT3_RS07325

6. maltose transport via PEP:Pyr PTS
   Phosphoenolpyruvate [cytosol] + Maltose [extracellular space] ⇌ Pyruvate [cytosol] + maltose-6-phosphate [cytosol]
   Genes: PCNPT3_RS07325

7. sucrose transport via PEP:Pyr PTS
   Phosphoenolpyruvate [cytosol] + Sucrose [extracellular space] ⇌ Pyruvate [cytosol] + 6-Phosphosucrose [cytosol]
   Genes: PCNPT3_RS07325

8. Galactitol transport via PEP:Pyr PTS
   Phosphoenolpyruvate [cytosol] + Dulcose [extracellular space] ⇌ Pyruvate [cytosol] + Galactitol 1-phosphate [cytosol]
   Genes: PCNPT3_RS07325

9. N-Acetyl-D-glucosamine transport via PEP:Pyr PTS
   Phosphoenolpyruvate [cytosol] + N-Acetyl-D-glucosamine [extracellular space] ⇌ Pyruvate [cytosol] + N-Acetyl-D-glucosamine 6-phosphate [cytosol]
   Genes: PCNPT3_RS07325

10. arbutin transport via PEP:Pyr PTS
   Phosphoenolpyruvate [cytosol] + Ursin [extracellular space] ⇌ Pyruvate [cytosol] + Arbutin-6P [cytosol]
   Genes: PCNPT3_RS07325

11. D-sorbitol transport via PEP:Pyr PTS
   Phosphoenolpyruvate [cytosol] + Sorbitol [extracellular space] ⇌ Pyruvate [cytosol] + Sorbitol 6-phosphate [cytosol]
   Genes: PCNPT3_RS07325

12. D-mannose transport via PEP:Pyr PTS
   Phosphoenolpyruvate [cytosol] + D-Mannose [extracellular space] ⇌ Pyruvate [cytosol] + D-mannose-6-phosphate [cytosol]
   Genes: PCNPT3_RS07325

13. D-glucose transport via PEP:Pyr PTS
   D-Glucose [extracellular space] + Phosphoenolpyruvate [cytosol] ⇌ Pyruvate [cytosol] + D-glucose-6-phosphate [cytosol]
   Genes: (PCNPT3_RS08445 and PCNPT3_RS07330) or (PCNPT3_RS08445 and PCNPT3_RS07325 and PCNPT3_RS07330)

14. trehalose transport via PEP:Pyr PTS
   Phosphoenolpyruvate [cytosol] + TRHL [extracellular space] ⇌ Pyruvate [cytosol] + Trehalose 6-phosphate [cytosol]
   Genes: PCNPT3_RS07325

15. ATP phosphohydrolase (glycerol-3-phosphate-importing), EC 3.6.3.20, 7.6.2.j
   H2O [cytosol] + ATP [cytosol] + Glycerol-3-phosphate [extracellular space] → ADP [cytosol] + Phosphate [cytosol] + H+ [cytosol] + Glycerol-3-phosphate [cytosol]
   Genes: PCNPT3_RS00565 or PCNPT3_RS00580 or PCNPT3_RS00570 or PCNPT3_RS00575

16. Na+/glutamate symport
   L-Glutamate [extracellular space] + Na+ [extracellular space] ⇌ L-Glutamate [cytosol] + Na+ [cytosol]
   Genes: PCNPT3_RS12680

17. Succintate transport via proton symport (3 H)
   Succinate [extracellular space] + 3 H+ [extracellular space] ⇌ Succinate [cytosol] + 3 H+ [cytosol]
   Genes: PCNPT3_RS11290

18. arginine/ornithine antiporter
   L-Arginine [extracellular space] + Ornithine [cytosol] ⇌ L-Arginine [cytosol] + Ornithine [extracellular space]
   Genes: PCNPT3_RS02580 and PCNPT3_RS00615 and PCNPT3_RS00665 and PCNPT3_RS08860 and PCNPT3_RS02825

19. nonpolar-amino-acid-transporting ATPase, EC 3.6.3.22
   H2O [cytosol] + ATP [cytosol] + L-Methionine [extracellular space] → ADP [cytosol] + Phosphate [cytosol] + L-Methionine [cytosol] + H+ [cytosol]
   Genes: PCNPT3_RS08805 and PCNPT3_RS07710 and PCNPT3_RS07705

20. ATP phosphohydrolase (polar-amino-acid-importing), EC 3.6.3.21
   H2O [cytosol] + ATP [cytosol] + L-Histidine [extracellular space] → ADP [cytosol] + Phosphate [cytosol] + H+ [cytosol] + L-Histidine [cytosol]
   Genes: PCNPT3_RS09350

21. D-methionine transport via ABC system, EC 7.4.2.j
   H2O [cytosol] + ATP [cytosol] + D-Methionine [extracellular space] → ADP [cytosol] + Phosphate [cytosol] + H+ [cytosol] + D-Methionine [cytosol]
   Genes: PCNPT3_RS08805 and PCNPT3_RS07710 and PCNPT3_RS07705

22. L-asparate transport via proton symport (3 H)
   L-Aspartate [extracellular space] + 3 H+ [extracellular space] ⇌ L-Aspartate [cytosol] + 3 H+ [cytosol]
   Genes: PCNPT3_RS11290

23. 3-phenylpropionate transport via proton symport, reversible
   H+ [extracellular space] + Phenylpropanoate [extracellular space] ⇌ H+ [cytosol] + Phenylpropanoate [cytosol]
   Genes: PCNPT3_RS10350

24. ATP phosphohydrolase (polar-amino-acid-importing), EC 3.6.3.21
   H2O [cytosol] + ATP [cytosol] + L-Aspartate [extracellular space] → ADP [cytosol] + Phosphate [cytosol] + L-Aspartate [cytosol] + H+ [cytosol]
   Genes: PCNPT3_RS09325

25. ATP phosphohydrolase (polar-amino-acid-importing), EC 3.6.3.21
   H2O [cytosol] + ATP [cytosol] + L-Glutamate [extracellular space] → ADP [cytosol] + Phosphate [cytosol] + L-Glutamate [cytosol] + H+ [cytosol]
   Genes: PCNPT3_RS09325

26. formate transport in via proton symport
   Formate [extracellular space] + H+ [extracellular space] ⇌ Formate [cytosol] + H+ [cytosol]
   Genes: PCNPT3_RS06575

27. monosaccharide-transporting ATPase, EC 3.6.3.17
   H2O [cytosol] + ATP [cytosol] + D-Ribose [extracellular space] → ADP [cytosol] + Phosphate [cytosol] + H+ [cytosol] + D-Ribose [cytosol]
   Genes: PCNPT3_RS05985 and PCNPT3_RS05970 and PCNPT3_RS05980 and PCNPT3_RS05975

28. thiamine transport via ABC system, EC 7.6.2.p
   H2O [cytosol] + ATP [cytosol] + Thiamin [extracellular space] → ADP [cytosol] + Phosphate [cytosol] + H+ [cytosol] + Thiamin [cytosol]
   Genes: PCNPT3_RS06295 and PCNPT3_RS06285 and PCNPT3_RS06290

Genes: PCNPT3_RS11485, PCNPT3_RS11490, PCNPT3_RS11480, PCNPT3_RS01725, PCNPT3_RS01720, PCNPT3_RS01710, PCNPT3_RS07325, PCNPT3_RS01080, PCNPT3_RS01285, PCNPT3_RS01055, PCNPT3_RS01075, PCNPT3_RS01295, PCNPT3_RS00565, PCNPT3_RS00580, PCNPT3_RS00570, PCNPT3_RS00575, PCNPT3_RS12680, PCNPT3_RS11290, PCNPT3_RS02580, PCNPT3_RS00615, PCNPT3_RS00665, PCNPT3_RS08860, PCNPT3_RS02825, PCNPT3_RS08805, PCNPT3_RS07710, PCNPT3_RS07705, PCNPT3_RS09350, PCNPT3_RS10350, PCNPT3_RS09325, PCNPT3_RS06575, PCNPT3_RS08445, PCNPT3_RS07330, PCNPT3_RS05985, PCNPT3_RS05970, PCNPT3_RS05980, PCNPT3_RS05975, PCNPT3_RS06295, PCNPT3_RS06285, PCNPT3_RS06290

Subsystem: Transport, Inner Membrane